Molybdopterin biosynthesis in Phenylobacterium kunshanense

Class: Cofactor biosynthesis. Proteins placed by automatic annotation (unreviewed entries).

Member: molybdopterin synthase (EC 2.8.1.12). Genes: DJ019_06070 (A0A328BNB0)
  2 [molybdopterin-synthase sulfur-carrier protein]-C-terminal-Gly-aminoethanethioate + cyclic pyranopterin phosphate + H2O = molybdopterin + 2 [molybdopterin-synthase sulfur-carrier protein]-C-terminal Gly-Gly + 2 H(+) [RHEA:26333]
Member: GTP 3',8-cyclase (EC 4.1.99.22). Genes: DJ019_08490 (A0A328BGP4), moaA (DJ019_06080, A0A328BQY3)
  GTP + AH2 + S-adenosyl-L-methionine = (8S)-3',8-cyclo-7,8-dihydroguanosine 5'-triphosphate + 5'-deoxyadenosine + L-methionine + A + H(+) [RHEA:49576]
Member: cyclic pyranopterin monophosphate synthase (EC 4.6.1.17). Genes: moaC (DJ019_17015, A0A328BAC9)
  (8S)-3',8-cyclo-7,8-dihydroguanosine 5'-triphosphate = cyclic pyranopterin phosphate + diphosphate [RHEA:49580]
Other members. Genes: moaB (DJ019_17010, A0A328B7L9), moaB (DJ019_08510, A0A328BH66)
